Organism: Physcomitrium patens
Source: MapMan bin assignment (MapMan store resource 542)

Genes assigned to this bin (4):
pp3c16_16350v3.1, pp3c27_1630v3.1, pp3c5_13560v3.1, pp3c6_17640v3.1

MapMan bin: RNA processing > RNA homeostasis > mRNA deadenylation-dependent decay > mRNA decapping complex > regulatory component DCP1
Identifier: 16.4.3.2.1
Parent bin: RNA processing > RNA homeostasis > mRNA deadenylation-dependent decay > mRNA decapping complex
